MapMan bin: Cytoskeleton organisation > microtubular network > microtubule Tubulin heterodimer formation > Augmin gamma-Tubulin Ring Complex recruiting complex > component AUG3
Species: Elaeis guineensis
Database: MapMan bin assignment (PLAZA 5.0)
Identifier: 20.1.2.2.3
Parent bin: Cytoskeleton organisation > microtubular network > microtubule Tubulin heterodimer formation > Augmin gamma-Tubulin Ring Complex recruiting complex

Genes assigned to this bin (1):
- p5.00_sc00027_p0022
